Organism: Sinorhizobium glycinis. Proteins placed by automatic annotation (unreviewed entries).

Member: anhydro-N-acetylmuramic acid kinase (EC 2.7.1.170). Genes: anmK (AU381_15315, A0A178Y532)
  1,6-anhydro-N-acetyl-beta-muramate + ATP + H2O = N-acetyl-D-muramate 6-phosphate + ADP + H(+) [RHEA:24952]

Pathway: 1,6-anhydro-N-acetylmuramate degradation (amino-sugar metabolism) in Sinorhizobium glycinis.
